One carbon pool by folate - Eucalyptus grandis (rose gum)
KEGG pathway egr00670
Organism: Eucalyptus grandis (rose gum) (Eukaryotes > Plants > Eudicots > Myrtle family)
Genes are placed on KEGG's reference pathway by orthology. The organism may not use every step.
Class: Metabolism > Metabolism of cofactors and vitamins

C1-unit interconversion, prokaryotes (module M00140, partly present)
(1) Tetrahydrofolate <=> 5,10-Methylenetetrahydrofolate. 5,10-Methylenetetrahydrofolate + Glycine + H2O <=> Tetrahydrofolate + L-Serine (R00945, EC 2.1.2.1). Catalysed by glycine hydroxymethyltransferase: 104414282, 104446031, 104450457, 104430164, 104418352, 104419975, 120288030.
(2) 5,10-Methylenetetrahydrofolate <=> 5,10-Methenyltetrahydrofolate. Reaction R01220. No gene is listed for this step.
(3) 5,10-Methenyltetrahydrofolate <=> 10-Formyltetrahydrofolate. Reaction R01655. No gene is listed for this step.
(4) 10-Formyltetrahydrofolate <=> Tetrahydrofolate. Tetrahydrofolate + Formate + ATP <=> ADP + Orthophosphate + 10-Formyltetrahydrofolate (R00943, EC 6.3.4.3). Catalysed by formate--tetrahydrofolate ligase: 104432971.

Further reactions
Tetrahydrofolate <=> 5,10-Methylenetetrahydrofolate. [Protein]-S8-aminomethyldihydrolipoyllysine + Tetrahydrofolate <=> Dihydrolipoylprotein + 5,10-Methylenetetrahydrofolate + Ammonia (R04125, EC 2.1.2.10). Catalysed by glycine cleavage system T protein (aminomethyltransferase): 104431073, 120286108.
5,10-Methylenetetrahydrofolate <=> Dihydrofolate. dUMP + 5,10-Methylenetetrahydrofolate <=> Dihydrofolate + dTMP (R02101, EC 2.1.1.45). Catalysed by dihydrofolate reductase / thymidylate synthase: 104453306.
Dihydrofolate <=> Tetrahydrofolate. Tetrahydrofolate + NAD+ <=> Dihydrofolate + NADH + H+ (R00936, EC 1.5.1.3). Catalysed by dihydrofolate reductase / thymidylate synthase: 104453306.
Dihydrofolate <=> Tetrahydrofolate. Tetrahydrofolate + NADP+ <=> Dihydrofolate + NADPH + H+ (R00939, EC 1.5.1.3). Catalysed by dihydrofolate reductase / thymidylate synthase: 104453306.
5,10-Methylenetetrahydrofolate => 5-Methyltetrahydrofolate. 5-Methyltetrahydrofolate + NAD+ <=> 5,10-Methylenetetrahydrofolate + NADH + H+ (R07168, EC 1.5.1.54). Catalysed by methylenetetrahydrofolate reductase (NADH): 104453703, 104453604.
5,10-Methenyltetrahydrofolate => Folinic acid. Folinic acid <=> 5,10-Methenyltetrahydrofolate + H2O (R02300, EC 2.1.2.10). Catalysed by glycine cleavage system T protein (aminomethyltransferase): 104431073, 120286108.
Folinic acid => 5,10-Methenyltetrahydrofolate. ATP + Folinic acid + H+ <=> ADP + Orthophosphate + 5,10-Methenyltetrahydrofolate (R02301, EC 6.3.3.2). Catalysed by 5-formyltetrahydrofolate cyclo-ligase: 104418745, 104451959.
5,10-Methenyltetrahydrofolate => Tetrahydrofolate. 5'-Phosphoribosylglycinamide + 5,10-Methenyltetrahydrofolate + H2O <=> 5'-Phosphoribosyl-N-formylglycinamide + Tetrahydrofolate (R04326, EC 2.1.2.2). Catalysed by phosphoribosylglycinamide formyltransferase: 104428377.
10-Formyltetrahydrofolate => Tetrahydrofolate. 10-Formyltetrahydrofolate + H2O <=> Formate + Tetrahydrofolate (R00944, EC 3.5.1.10). Catalysed by formyltetrahydrofolate deformylase: 104441927.
10-Formyltetrahydrofolate => Tetrahydrofolate. L-Methionyl-tRNA + 10-Formyltetrahydrofolate <=> Tetrahydrofolate + N-Formylmethionyl-tRNA (R03940, EC 2.1.2.9). Catalysed by methionyl-tRNA formyltransferase: 104449586.
10-Formyltetrahydrofolate <=> Tetrahydrofolate. 10-Formyltetrahydrofolate + 5'-Phosphoribosylglycinamide <=> Tetrahydrofolate + 5'-Phosphoribosyl-N-formylglycinamide (R04325, EC 2.1.2.2). Catalysed by phosphoribosylglycinamide formyltransferase: 104428377.
10-Formyltetrahydrofolate <=> Tetrahydrofolate. 10-Formyltetrahydrofolate + 1-(5'-Phosphoribosyl)-5-amino-4-imidazolecarboxamide <=> Tetrahydrofolate + 1-(5'-Phosphoribosyl)-5-formamido-4-imidazolecarboxamide (R04560, EC 2.1.2.3). Catalysed by phosphoribosylaminoimidazolecarboxamide formyltransferase / IMP cyclohydrolase: 104432108, 104432451.
Folate => Tetrahydrofolate. Tetrahydrofolate + 2 NAD+ <=> Folate + 2 NADH + 2 H+ (R00937, EC 1.5.1.3). Catalysed by dihydrofolate reductase / thymidylate synthase: 104453306.
Folate => Tetrahydrofolate. Tetrahydrofolate + 2 NADP+ <=> Folate + 2 NADPH + 2 H+ (R00940, EC 1.5.1.3). Catalysed by dihydrofolate reductase / thymidylate synthase: 104453306.
Folate <=> Dihydrofolate. Dihydrofolate + NAD+ <=> Folate + NADH + H+ (R02235, EC 1.5.1.3). Catalysed by dihydrofolate reductase / thymidylate synthase: 104453306.
Folate <=> Dihydrofolate. Dihydrofolate + NADP+ <=> Folate + NADPH + H+ (R02236, EC 1.5.1.3). Catalysed by dihydrofolate reductase / thymidylate synthase: 104453306.

Modules complete in this genome
Tetrahydrofolate biosynthesis, GTP => THF (M00126)
Betaine biosynthesis, choline => betaine (M00555)
Glycine cleavage system (M00621)
